One subsystem of Path2Models BMID000000141709, a genome-scale metabolic model of Brucella abortus (strain 2308): 5 reactions and 4 genes.
The model assigns no subsystems; reactions are grouped by the KEGG pathway of their KEGG reaction, so a group may be only a fragment of its pathway. Arrows are two-way because the pipeline did not curate directions.

1. R09226, EC 3.1.1.-, 3.1.1.24
   H2O + 4-methyl-3-oxoadipate-enol-lactone ⇌ H(+) + 4-methyl-3-oxoadipate  (intracellular)
   Genes: MetaCyc_GJOQ_2846_MONOMER

2. R07665, EC 1.14.13.-
   H2O + 3-hydroxybenzyl alcohol + NAD(+) ⇌ H(+) + NADH(2-) + 3-phenylphenol + dioxygen  (intracellular)
   Genes: BAB1_1090

3. Toluene,NADPH:oxogen oxidoreductase (3-hydroxylating), EC 1.14.13.-
   H2O + 3-phenylphenol + NADP(+) ⇌ H(+) + dioxygen + NADPH + toluene  (intracellular)
   Genes: BAB1_1712

4. toluene,NADH:oxygen oxidoreductase (1,2-hydroxylating), EC 1.14.12.11
   H(+) + NADH(2-) + dioxygen + toluene ⇌ toluene-cis-1,2-dihydrodiol + NAD(+)  (intracellular)
   Genes: BAB2_0511

5. R07663, EC 1.14.13.-
   dioxygen + toluene-4-sulfonate ⇌ sulfate + 4-methylphenol  (intracellular)
   Genes: BAB1_1090

Subsystem: Toluene degradation